Pathway: Fatty acid degradation - Marivita sp. tig00000067
KEGG pathway matg00071
Organism: Marivita sp. tig00000067 (Prokaryotes > Bacteria > Alphaproteobacteria > Marivita)
The steps and any description are KEGG's general ones. This genome's genes are matched to them by orthology.
Class: Metabolism > Lipid metabolism

[beta-Oxidation (module M00087, partly present)]
1. Palmitoyl-CoA => trans-Hexadec-2-enoyl-CoA. Palmitoyl-CoA + FAD <=> trans-Hexadec-2-enoyl-CoA + FADH2 (R01279, EC 1.3.8.7, 1.3.8.8). Catalysed by acyl-CoA dehydrogenase: ACMVPR_06465, ACMVPR_08340, ACMVPR_09885, ACMVPR_16920; long-chain-acyl-CoA dehydrogenase: ACMVPR_11885.
2. trans-Hexadec-2-enoyl-CoA <=> (S)-3-Hydroxyhexadecanoyl-CoA. (S)-3-Hydroxyhexadecanoyl-CoA <=> trans-Hexadec-2-enoyl-CoA + H2O (R04738, EC 4.2.1.17). Catalysed by 3-hydroxyacyl-CoA dehydrogenase / enoyl-CoA hydratase / 3-hydroxybutyryl-CoA epimerase: ACMVPR_11910.
3. (S)-3-Hydroxyhexadecanoyl-CoA <=> 3-Oxopalmitoyl-CoA. (S)-3-Hydroxyhexadecanoyl-CoA + NAD+ <=> 3-Oxopalmitoyl-CoA + NADH + H+ (R04737, EC 1.1.1.35). Catalysed by 3-hydroxyacyl-CoA dehydrogenase / enoyl-CoA hydratase / 3-hydroxybutyryl-CoA epimerase: ACMVPR_11910; 3-hydroxyacyl-CoA dehydrogenase: ACMVPR_00755, ACMVPR_08945, ACMVPR_09760, ACMVPR_09860.
4. 3-Oxopalmitoyl-CoA <=> Tetradecanoyl-CoA + Acetyl-CoA. Reaction R03991. No gene is listed for this step.
5. Tetradecanoyl-CoA => trans-Tetradec-2-enoyl-CoA. Tetradecanoyl-CoA + FAD <=> trans-Tetradec-2-enoyl-CoA + FADH2 (R03990, EC 1.3.8.7, 1.3.8.8). Catalysed by acyl-CoA dehydrogenase: ACMVPR_06465, ACMVPR_08340, ACMVPR_09885, ACMVPR_16920; long-chain-acyl-CoA dehydrogenase: ACMVPR_11885.
6. trans-Tetradec-2-enoyl-CoA <=> (S)-3-Hydroxytetradecanoyl-CoA. (S)-3-Hydroxytetradecanoyl-CoA <=> trans-Tetradec-2-enoyl-CoA + H2O (R04740, EC 4.2.1.17). Catalysed by 3-hydroxyacyl-CoA dehydrogenase / enoyl-CoA hydratase / 3-hydroxybutyryl-CoA epimerase: ACMVPR_11910.
7. (S)-3-Hydroxytetradecanoyl-CoA <=> 3-Oxotetradecanoyl-CoA. (S)-3-Hydroxytetradecanoyl-CoA + NAD+ <=> 3-Oxotetradecanoyl-CoA + NADH (R04739, EC 1.1.1.35). Catalysed by 3-hydroxyacyl-CoA dehydrogenase / enoyl-CoA hydratase / 3-hydroxybutyryl-CoA epimerase: ACMVPR_11910; 3-hydroxyacyl-CoA dehydrogenase: ACMVPR_00755, ACMVPR_08945, ACMVPR_09760, ACMVPR_09860.
8. 3-Oxotetradecanoyl-CoA <=> Lauroyl-CoA + Acetyl-CoA. Reaction R03858. No gene is listed for this step.
9. Lauroyl-CoA => 2-trans-Dodecenoyl-CoA. Lauroyl-CoA + FAD <=> 2-trans-Dodecenoyl-CoA + FADH2 (R03857, EC 1.3.8.7, 1.3.8.8). Catalysed by acyl-CoA dehydrogenase: ACMVPR_06465, ACMVPR_08340, ACMVPR_09885, ACMVPR_16920; long-chain-acyl-CoA dehydrogenase: ACMVPR_11885.
10. 2-trans-Dodecenoyl-CoA <=> (S)-3-Hydroxydodecanoyl-CoA. (S)-3-Hydroxydodecanoyl-CoA <=> 2-trans-Dodecenoyl-CoA + H2O (R04170, EC 4.2.1.17). Catalysed by 3-hydroxyacyl-CoA dehydrogenase / enoyl-CoA hydratase / 3-hydroxybutyryl-CoA epimerase: ACMVPR_11910.
11. (S)-3-Hydroxydodecanoyl-CoA <=> 3-Oxododecanoyl-CoA. (S)-3-Hydroxydodecanoyl-CoA + NAD+ <=> 3-Oxododecanoyl-CoA + NADH + H+ (R04741, EC 1.1.1.35). Catalysed by 3-hydroxyacyl-CoA dehydrogenase / enoyl-CoA hydratase / 3-hydroxybutyryl-CoA epimerase: ACMVPR_11910; 3-hydroxyacyl-CoA dehydrogenase: ACMVPR_00755, ACMVPR_08945, ACMVPR_09760, ACMVPR_09860.
12. 3-Oxododecanoyl-CoA <=> Decanoyl-CoA + Acetyl-CoA. Reaction R04742. No gene is listed for this step.
13. Decanoyl-CoA => trans-Dec-2-enoyl-CoA. Decanoyl-CoA + FAD <=> trans-Dec-2-enoyl-CoA + FADH2 (R04754, EC 1.3.8.7, 1.3.8.8). Catalysed by acyl-CoA dehydrogenase: ACMVPR_06465, ACMVPR_08340, ACMVPR_09885, ACMVPR_16920; long-chain-acyl-CoA dehydrogenase: ACMVPR_11885.
14. trans-Dec-2-enoyl-CoA <=> (S)-Hydroxydecanoyl-CoA. (S)-Hydroxydecanoyl-CoA <=> trans-Dec-2-enoyl-CoA + H2O (R04744, EC 4.2.1.17). Catalysed by 3-hydroxyacyl-CoA dehydrogenase / enoyl-CoA hydratase / 3-hydroxybutyryl-CoA epimerase: ACMVPR_11910.
15. (S)-Hydroxydecanoyl-CoA <=> 3-Oxodecanoyl-CoA. (S)-Hydroxydecanoyl-CoA + NAD+ <=> 3-Oxodecanoyl-CoA + NADH + H+ (R04743, EC 1.1.1.35). Catalysed by 3-hydroxyacyl-CoA dehydrogenase: ACMVPR_00755, ACMVPR_08945, ACMVPR_09760, ACMVPR_09860.
16. 3-Oxodecanoyl-CoA <=> Octanoyl-CoA + Acetyl-CoA. Reaction R03778. No gene is listed for this step.
17. Octanoyl-CoA => trans-Oct-2-enoyl-CoA. Octanoyl-CoA + FAD <=> trans-Oct-2-enoyl-CoA + FADH2 (R03777, EC 1.3.8.7, 1.3.8.8). Catalysed by acyl-CoA dehydrogenase: ACMVPR_06465, ACMVPR_08340, ACMVPR_09885, ACMVPR_16920; long-chain-acyl-CoA dehydrogenase: ACMVPR_11885.
18. trans-Oct-2-enoyl-CoA <=> (S)-3-Hydroxyoctanoyl-CoA. (S)-3-Hydroxyoctanoyl-CoA <=> trans-Oct-2-enoyl-CoA + H2O (R04746, EC 4.2.1.17). Catalysed by 3-hydroxyacyl-CoA dehydrogenase / enoyl-CoA hydratase / 3-hydroxybutyryl-CoA epimerase: ACMVPR_11910.
19. (S)-3-Hydroxyoctanoyl-CoA <=> 3-Oxooctanoyl-CoA. (S)-3-Hydroxyoctanoyl-CoA + NAD+ <=> 3-Oxooctanoyl-CoA + NADH + H+ (R04745, EC 1.1.1.35). Catalysed by 3-hydroxyacyl-CoA dehydrogenase / enoyl-CoA hydratase / 3-hydroxybutyryl-CoA epimerase: ACMVPR_11910; 3-hydroxyacyl-CoA dehydrogenase: ACMVPR_00755, ACMVPR_08945, ACMVPR_09760, ACMVPR_09860.
20. 3-Oxooctanoyl-CoA <=> Hexanoyl-CoA + Acetyl-CoA. Reaction R04747. No gene is listed for this step.
21. Hexanoyl-CoA => trans-Hex-2-enoyl-CoA. Hexanoyl-CoA + FAD <=> trans-Hex-2-enoyl-CoA + FADH2 (R04751, EC 1.3.8.7, 1.3.8.8). Catalysed by acyl-CoA dehydrogenase: ACMVPR_06465, ACMVPR_08340, ACMVPR_09885, ACMVPR_16920; long-chain-acyl-CoA dehydrogenase: ACMVPR_11885.
22. trans-Hex-2-enoyl-CoA <=> (S)-Hydroxyhexanoyl-CoA. (S)-Hydroxyhexanoyl-CoA <=> trans-Hex-2-enoyl-CoA + H2O (R04749, EC 4.2.1.17). Catalysed by 3-hydroxyacyl-CoA dehydrogenase / enoyl-CoA hydratase / 3-hydroxybutyryl-CoA epimerase: ACMVPR_11910.
23. (S)-Hydroxyhexanoyl-CoA <=> 3-Oxohexanoyl-CoA. (S)-Hydroxyhexanoyl-CoA + NAD+ <=> 3-Oxohexanoyl-CoA + NADH + H+ (R04748, EC 1.1.1.35). Catalysed by 3-hydroxyacyl-CoA dehydrogenase / enoyl-CoA hydratase / 3-hydroxybutyryl-CoA epimerase: ACMVPR_11910; 3-hydroxyacyl-CoA dehydrogenase: ACMVPR_00755, ACMVPR_08945, ACMVPR_09760, ACMVPR_09860.
24. 3-Oxohexanoyl-CoA <=> Butanoyl-CoA + Acetyl-CoA. Acetyl-CoA + Butanoyl-CoA <=> CoA + 3-Oxohexanoyl-CoA (R01177, EC 2.3.1.9). Catalysed by acetyl-CoA C-acetyltransferase: bktB (ACMVPR_08325), ACMVPR_11895, ACMVPR_15905, ACMVPR_16130, ACMVPR_16985.
25. Butanoyl-CoA => Crotonoyl-CoA. Butanoyl-CoA + FAD <=> FADH2 + Crotonoyl-CoA (R01175, EC 1.3.8.7). Catalysed by acyl-CoA dehydrogenase: ACMVPR_06465, ACMVPR_08340, ACMVPR_09885, ACMVPR_16920.
26. Crotonoyl-CoA <=> (S)-3-Hydroxybutanoyl-CoA. (S)-3-Hydroxybutanoyl-CoA <=> Crotonoyl-CoA + H2O (R03026, EC 4.2.1.17). Catalysed by 3-hydroxyacyl-CoA dehydrogenase / enoyl-CoA hydratase / 3-hydroxybutyryl-CoA epimerase: ACMVPR_11910.
27. (S)-3-Hydroxybutanoyl-CoA <=> Acetoacetyl-CoA. (S)-3-Hydroxybutanoyl-CoA + NAD+ <=> Acetoacetyl-CoA + NADH + H+ (R01975, EC 1.1.1.35). Catalysed by 3-hydroxyacyl-CoA dehydrogenase / enoyl-CoA hydratase / 3-hydroxybutyryl-CoA epimerase: ACMVPR_11910; 3-hydroxyacyl-CoA dehydrogenase: ACMVPR_00755, ACMVPR_08945, ACMVPR_09760, ACMVPR_09860.
28. Acetoacetyl-CoA <=> Acetyl-CoA. 2 Acetyl-CoA <=> CoA + Acetoacetyl-CoA (R00238, EC 2.3.1.9). Catalysed by acetyl-CoA C-acetyltransferase: bktB, ACMVPR_11895, ACMVPR_15905, ACMVPR_16130, ACMVPR_16985.

[Further reactions]
Hexadecanoic acid <=> Palmitoyl-CoA. ATP + Hexadecanoic acid + CoA <=> AMP + Palmitoyl-CoA + Diphosphate (R01280, EC 6.2.1.3). Catalysed by long-chain-fatty-acid---CoA ligase: ACMVPR_14315, ACMVPR_15510, ACMVPR_20845.
(S)-3-Hydroxybutanoyl-CoA <=> (R)-3-Hydroxybutanoyl-CoA (R03276, EC 5.1.2.3). Catalysed by 3-hydroxyacyl-CoA dehydrogenase / enoyl-CoA hydratase / 3-hydroxybutyryl-CoA epimerase: ACMVPR_11910.
Glutaryl-CoA => Crotonoyl-CoA. Glutaryl-CoA + FAD <=> FADH2 + Crotonoyl-CoA + CO2 (R02487, EC 1.3.8.6). Catalysed by glutaryl-CoA dehydrogenase: ACMVPR_21090.
Primary alcohol <=> Aldehyde. Primary alcohol + NAD+ <=> Aldehyde + NADH + H+ (R00623, EC 1.1.1.1). Catalysed by S-(hydroxymethyl)glutathione dehydrogenase / alcohol dehydrogenase: ACMVPR_12270, ACMVPR_19655.
Aldehyde <=> Fatty acid. Aldehyde + NAD+ + H2O <=> Fatty acid + NADH + H+ (R00631, EC 1.2.1.3). Catalysed by aldehyde dehydrogenase (NAD+): ACMVPR_02640, ACMVPR_15960, ACMVPR_18810, ACMVPR_19565.
Fatty acid => omega-Hydroxy fatty acid. Fatty acid + Oxygen + 2 Reduced rubredoxin + 2 H+ <=> omega-Hydroxy fatty acid + 2 Oxidized rubredoxin + H2O (R01347, EC 1.14.15.3). Catalysed by alkane 1-monooxygenase: ACMVPR_18995.
Oxidized rubredoxin => Reduced rubredoxin. 2 Reduced rubredoxin + NAD+ + H+ <=> 2 Oxidized rubredoxin + NADH (R02000, EC 1.18.1.3). Catalysed by 3-phenylpropionate/trans-cinnamate dioxygenase ferredoxin reductase component: ACMVPR_18985.
Reduced rubredoxin + Alkane => Primary alcohol + Oxidized rubredoxin. Alkane + 2 Reduced rubredoxin + Oxygen + 2 H+ <=> 2 Oxidized rubredoxin + Primary alcohol + H2O (R02281, EC 1.14.15.3). Catalysed by alkane 1-monooxygenase: ACMVPR_18995.

[Other genes on the map]
ACMVPR_03295

[Modules complete in this genome]
beta-Oxidation, acyl-CoA synthesis (M00086)
